Pathway: Pyruvate metabolism - Corynebacterium mustelae
KEGG pathway cmv00620
Organism: Corynebacterium mustelae (Prokaryotes > Bacteria > Actinomycetota > Corynebacterium)
The steps and any description are KEGG's general ones. This genome's genes are matched to them by orthology.
Class: Metabolism > Carbohydrate metabolism

Pyruvate oxidation, pyruvate => acetyl-CoA (module M00307, complete in this genome)
1. Pyruvate + Thiamin diphosphate => 2-(alpha-Hydroxyethyl)thiamine diphosphate. Pyruvate + Thiamin diphosphate <=> 2-(alpha-Hydroxyethyl)thiamine diphosphate + CO2 (R00014, EC 1.2.4.1). Catalysed by pyruvate dehydrogenase E1 component: aceE (CMUST_11330).
2. 2-(alpha-Hydroxyethyl)thiamine diphosphate + Enzyme N6-(lipoyl)lysine <=> [Dihydrolipoyllysine-residue acetyltransferase] S-acetyldihydrolipoyllysine + Thiamin diphosphate (R03270, EC 1.2.4.1). Catalysed by pyruvate dehydrogenase E1 component: aceE.
3. [Dihydrolipoyllysine-residue acetyltransferase] S-acetyldihydrolipoyllysine <=> Acetyl-CoA + Enzyme N6-(dihydrolipoyl)lysine. Acetyl-CoA + Enzyme N6-(dihydrolipoyl)lysine <=> CoA + [Dihydrolipoyllysine-residue acetyltransferase] S-acetyldihydrolipoyllysine (R02569, EC 2.3.1.12). Catalysed by pyruvate dehydrogenase E2 component (dihydrolipoyllysine-residue acetyltransferase): aceF (CMUST_11075).
* Alternative to steps 1-3: Pyruvate => Acetyl-CoA. Pyruvate + CoA + NAD+ <=> Acetyl-CoA + CO2 + NADH + H+ (R00209, EC 1.2.1.104). Catalysed by pyruvate dehydrogenase E1 component: aceE; dihydrolipoyl dehydrogenase: lpd (CMUST_01415); pyruvate dehydrogenase E2 component (dihydrolipoyllysine-residue acetyltransferase): aceF.
4. Enzyme N6-(dihydrolipoyl)lysine <=> Enzyme N6-(lipoyl)lysine. Enzyme N6-(dihydrolipoyl)lysine + NAD+ <=> Enzyme N6-(lipoyl)lysine + NADH + H+ (R07618, EC 1.8.1.4). Catalysed by dihydrolipoyl dehydrogenase: lpd.

Phosphate acetyltransferase-acetate kinase pathway, acetyl-CoA => acetate (module M00579, complete in this genome)
1. Acetyl-CoA <=> Acetyl phosphate. Acetyl-CoA + Orthophosphate <=> CoA + Acetyl phosphate (R00230, EC 2.3.1.8). Catalysed by phosphate acetyltransferase: pta (CMUST_13575).
2. Acetyl phosphate <=> Acetate. ATP + Acetate <=> ADP + Acetyl phosphate (R00315, EC 2.7.2.1). Catalysed by acetate kinase: ackA (CMUST_13570).

CAM (Crassulacean acid metabolism), dark (module M00168, complete in this genome)
1. Phosphoenolpyruvate + CO2 => Oxaloacetate. Orthophosphate + Oxaloacetate <=> H2O + Phosphoenolpyruvate + CO2 (R00345, EC 4.1.1.31). Catalysed by phosphoenolpyruvate carboxylase: ppc (CMUST_08420).
2. Oxaloacetate <=> (S)-Malate. (S)-Malate + NAD+ <=> Oxaloacetate + NADH + H+ (R00342, EC 1.1.1.37). Catalysed by malate dehydrogenase: mdh (CMUST_12145).

Further reactions
* Phosphoenolpyruvate => Pyruvate. ATP + Pyruvate <=> ADP + Phosphoenolpyruvate (R00200, EC 2.7.1.40). Catalysed by pyruvate kinase: pyk (CMUST_10320).
* Acetyl phosphate => Acetate. Acetyl phosphate + H2O <=> Acetate + Orthophosphate (R00317, EC 3.6.1.7). Catalysed by acylphosphatase: CMUST_10190.
* Acetyl-CoA + Formate <=> Pyruvate. Acetyl-CoA + Formate <=> CoA + Pyruvate (R00212, EC 2.3.1.54). Catalysed by formate C-acetyltransferase: pflB (CMUST_07435).
* Acetate <=> Acetyl adenylate. ATP + Acetate <=> Diphosphate + Acetyl adenylate (R00316, EC 6.2.1.1). Catalysed by acetyl-CoA synthetase: CMUST_05265.
* Acetyl adenylate <=> Acetyl-CoA. Acetyl adenylate + CoA <=> AMP + Acetyl-CoA (R00236, EC 6.2.1.1). Catalysed by acetyl-CoA synthetase: CMUST_05265.
* Acetyl-CoA => Acetoacetyl-CoA. 2 Acetyl-CoA <=> CoA + Acetoacetyl-CoA (R00238, EC 2.3.1.9). Catalysed by acetyl-CoA C-acetyltransferase: CMUST_05230, phbA (CMUST_11995).
* Pyruvate => Oxaloacetate. ATP + Pyruvate + HCO3- <=> ADP + Orthophosphate + Oxaloacetate (R00344, EC 6.4.1.1). Catalysed by pyruvate carboxylase: CMUST_03410.
* Acetate <=> Acetyl-CoA. Succinyl-CoA + Acetate <=> Acetyl-CoA + Succinate (R10343, EC 2.8.3.18). Catalysed by succinyl-CoA:acetate CoA-transferase: cat1 (CMUST_12890).
* Acetyl-CoA => Malonyl-CoA. ATP + Acetyl-CoA + HCO3- <=> ADP + Orthophosphate + Malonyl-CoA (R00742, EC 6.4.1.2). Catalysed by acetyl-CoA/propionyl-CoA/long-chain acyl-CoA carboxylase, biotin carboxylase, biotin carboxyl carrier protein: bccA (CMUST_03545).
* Acetyl-CoA => alpha-Isopropylmalate. alpha-Isopropylmalate + CoA <=> Acetyl-CoA + 3-Methyl-2-oxobutanoic acid + H2O (R01213, EC 2.3.3.13). Catalysed by 2-isopropylmalate synthase: leuA (CMUST_00905).
* Phosphoenolpyruvate => Pyruvate. Nucleoside triphosphate + Pyruvate <=> NDP + Phosphoenolpyruvate (R02320, EC 2.7.1.40). Catalysed by pyruvate kinase: pyk.
* Oxaloacetate <=> Phosphoenolpyruvate. GTP + Oxaloacetate <=> GDP + Phosphoenolpyruvate + CO2 (R00431, EC 4.1.1.32). Catalysed by phosphoenolpyruvate carboxykinase (GTP): pckG (CMUST_14070).
* Oxaloacetate <=> Phosphoenolpyruvate. ITP + Oxaloacetate <=> IDP + Phosphoenolpyruvate + CO2 (R00726, EC 4.1.1.32). Catalysed by phosphoenolpyruvate carboxykinase (GTP): pckG.
* (S)-Malate <=> Fumarate. (S)-Malate <=> Fumarate + H2O (R01082, EC 4.2.1.2). Catalysed by fumarate hydratase, class II: fumC (CMUST_05620).
* (S)-Malate <=> Oxaloacetate. (S)-Malate + FAD <=> Oxaloacetate + FADH2 (R01257, EC 1.1.5.4). Catalysed by malate dehydrogenase (quinone): mqo (CMUST_09425).
* (S)-Lactate <=> Pyruvate. (S)-Lactate + NAD+ <=> Pyruvate + NADH + H+ (R00703, EC 1.1.1.27). Catalysed by L-lactate dehydrogenase: ldh (CMUST_14595).
* Ethanol <=> Acetaldehyde. Ethanol + NADP+ <=> Acetaldehyde + NADPH + H+ (R00746, EC 1.1.1.2). Catalysed by alcohol dehydrogenase (NADP+): CMUST_06630.
* Acetaldehyde <=> Acetyl-CoA. Acetaldehyde + CoA + NAD+ <=> Acetyl-CoA + NADH + H+ (R00228, EC 1.2.1.10). Catalysed by acetaldehyde dehydrogenase: CMUST_15065.
* Acetaldehyde <=> Acetate. Acetaldehyde + NADP+ + H2O <=> Acetate + NADPH + H+ (R00711, EC 1.2.1.-). Catalysed by aldehyde dehydrogenase: CMUST_13760.
* Ethanol <=> Acetaldehyde. Ethanol + NAD+ <=> Acetaldehyde + NADH + H+ (R00754, EC 1.1.1.1). Catalysed by alcohol dehydrogenase, propanol-preferring: CMUST_13755.
* (R)-S-Lactoylglutathione => (R)-Lactate. (R)-S-Lactoylglutathione + H2O <=> Glutathione + (R)-Lactate (R01736, EC 3.1.2.6). Catalysed by hydroxyacylglutathione hydrolase: CMUST_08680.
* Methylglyoxal => Pyruvate. Methylglyoxal + NAD+ + H2O <=> Pyruvate + NADH + H+ (R00203, EC 1.2.1.22). Catalysed by lactaldehyde dehydrogenase / glycolaldehyde dehydrogenase: CMUST_02325.
* (S)-Lactaldehyde => (S)-Lactate. (S)-Lactaldehyde + NAD+ + H2O <=> (S)-Lactate + NADH + H+ (R01446, EC 1.2.1.22). Catalysed by lactaldehyde dehydrogenase / glycolaldehyde dehydrogenase: CMUST_02325.
* (R)-S-Lactoylglutathione <=> Methylglyoxal. (R)-S-Lactoylglutathione <=> Glutathione + Methylglyoxal (R02530, EC 4.4.1.5). Catalysed by lactoylglutathione lyase: CMUST_11375.

Compounds on the reference map, across all species
Pyruvate; Acetyl-CoA; Acetate; Oxaloacetate; Succinate; Formate; Thiamin diphosphate; Phosphoenolpyruvate; Malonyl-CoA; Acetaldehyde; Fumarate; (S)-Malate; (S)-Lactate; Acetyl phosphate; (R)-Lactate; Acetoacetyl-CoA; (S)-Lactaldehyde; Ethanol; Methylglyoxal; (R)-Lactaldehyde; (R)-2-Hydroxybutane-1,2,4-tricarboxylate; (R)-2-Ethylmalate; alpha-Isopropylmalate; Acetylenedicarboxylate; (R)-S-Lactoylglutathione; 2-Hydroxyethylenedicarboxylate; 2-(alpha-Hydroxyethyl)thiamine diphosphate; Acetyl adenylate; 2-Propylmalate; Enzyme N6-(lipoyl)lysine; Enzyme N6-(dihydrolipoyl)lysine; [Dihydrolipoyllysine-residue acetyltransferase] S-acetyldihydrolipoyllysine

Modules complete in this genome
* Phosphate acetyltransferase-acetate kinase pathway, acetyl-CoA => acetate (M00579)
* CAM (Crassulacean acid metabolism), dark (M00168)
* Pyruvate oxidation, pyruvate => acetyl-CoA (M00307)

Related pathways
* Glycolysis / Gluconeogenesis; Citrate cycle (TCA cycle); Fatty acid biosynthesis; Alanine, aspartate and glutamate metabolism; Glycine, serine and threonine metabolism; Valine, leucine and isoleucine biosynthesis; Lysine biosynthesis; Glyoxylate and dicarboxylate metabolism; Propanoate metabolism; Butanoate metabolism; Nicotinate and nicotinamide metabolism
